414765.3 (emmamglass/ProbioticsAndWomensHealth): Citrate cycle (TCA cycle)
Organism: Vibrio cidicii
12 reactions and 22 genes.
The model file names no subsystems; reactions are grouped by the subsystem or pathway that their identifiers have in BiGG, VMH, KEGG or MetaCyc, so a group may be only a fragment of its pathway.
The model names genes by KEGG entries, such as vvy:VV2079. These are probably homologs, not this organism's own genes.

1. Fumarate Hydratase (rxn33856_c), EC 4.2.1.2
   L-Malate <=> Fumarate + H2O  (cytosol)
   Genes: vvy:VV2079

2. Complex_II (rxn30643_c), EC 1.3.5.1
   Succinate + Q <=> Fumarate + QH2  (cytosol)
   Genes: vvu:VV1_0161 or vtu:IX91_04120 or caba:SBC2_75270 or vvl:VV93_v1c28210 or vha:VIBHAR_00134 or lhk:LHK_02418 or vvu:VV1_0159 or vch:VC2658 or vpf:M634_06240 or vvl:VV93_v1c28200

3. Succinate Thiokinase (rxn28991_c), EC 6.2.1.5
   Succinate + ATP + CoA <=> ADP + Phosphate + Succinyl-CoA  (cytosol)
   Genes: vfl:AL536_10045 or vfl:AL536_10040

4. 2-oxoacid dehydrogenase family protein (rxn31235_c), EC 2.3.1.61
   Succinyl-CoA + Dihydrolipoamide-E <=> S-Succinyldihydrolipoamide-E + CoA  (cytosol)
   Genes: vaf:D1115_11000

5. 2-oxoglutarate dehydrogenase E1 component, putative / oxoglutarate decarboxylase, putative / alpha-ketoglutaric dehydrogenase, putative (rxn31243_c), EC 1.2.4.2
   3-Carboxy-1-hydroxypropyl-ThPP + Enzyme N6-(lipoyl)lysine <=> S-Succinyldihydrolipoamide-E + TPP  (cytosol)
   Genes: vvy:VV1032

6. 2-Oxoglutarate Dehydrogenase E1 Component, Putative / Oxoglutarate Decarboxylase, Putative / Alpha-Ketoglutaric Dehydrogenase, Putative (rxn31217_c), EC 1.2.4.2
   2-Oxoglutarate + TPP + H+ => 3-Carboxy-1-hydroxypropyl-ThPP + CO2  (cytosol)
   Genes: vvy:VV1032

7. Malate Dehydrogenase (Nad) (rxn34245_c), EC 1.1.1.299, 1.1.1.37
   NAD + L-Malate <=> NADH + Oxaloacetate + H+  (cytosol)
   Genes: vvy:VV0467

8. Citrate Synthase (rxn34204_c), EC 2.3.3.1, 2.3.3.16, 2.3.3.3
   H2O + Acetyl-CoA + Oxaloacetate => Citrate + CoA + H+  (cytosol)
   Genes: vvu:VV1_0162

9. Aconitate Hydratase (rxn33231_c), EC 4.2.1.3, 4.2.1.4
   Citrate <=> H2O + cis-Aconitate  (cytosol)
   Genes: hyf:DTO96_101282 or vvy:VV2753 or paca:ID47_04575

10. Aconitate Hydratase, Cytoplasmic, Putative / Citrate Hydro-Lyase/Aconitase, Putative (rxn34304_c), EC 4.2.1.3
   cis-Aconitate + H2O <=> Isocitrate  (cytosol)
   Genes: hyf:DTO96_101282 or vvy:VV2753 or paca:ID47_04575

11. Isocitrate:Nadp+ Oxidoreductase (rxn32171_c), EC 1.1.1.42
   Isocitrate + NADP <=> NADPH + H+ + Oxalosuccinate  (cytosol)
   Genes: blep:AL038_06875 or vvm:VVMO6_00988

12. IDH (ambiguous) (rxn25051_c), EC 1.1.1.42, 4.1.1.-
   Oxalosuccinate + H+ => CO2 + 2-Oxoglutarate  (cytosol)
   Genes: blep:AL038_06875 or vvm:VVMO6_00988

Genes: vvy:VV2079, blep:AL038_06875, vvm:VVMO6_00988, vfl:AL536_10045, vfl:AL536_10040, vvu:VV1_0162, vvu:VV1_0161, vtu:IX91_04120, caba:SBC2_75270, vvl:VV93_v1c28210, vha:VIBHAR_00134, lhk:LHK_02418, vvu:VV1_0159, vch:VC2658, vpf:M634_06240, vvl:VV93_v1c28200, vvy:VV1032, hyf:DTO96_101282, vvy:VV2753, paca:ID47_04575, vvy:VV0467, vaf:D1115_11000